Oxidative phosphorylation in Ruania alba

Class: Energy metabolism. Proteins placed by automatic annotation (unreviewed entries).

Member: cytochrome-c oxidase (EC 7.1.1.9). Genes: SAMN04488554_1325 (A0A1H5FG23)
  4 Fe(II)-[cytochrome c] + O2 + 8 H(+)(in) = 4 Fe(III)-[cytochrome c] + 2 H2O + 4 H(+)(out) [RHEA:11436]
